L-proline degradation into L-glutamate in Bradyrhizobium diazoefficiens USDA 110

Class: Amino-acid degradation. Proteins placed by automatic annotation (unreviewed entries).

Sub-pathway: L-glutamate from L-proline
Step 2 of 2: L-glutamate gamma-semialdehyde dehydrogenase (EC 1.2.1.88); proline dehydrogenase (EC 1.5.5.2). Genes: putA (Q89E26)
  L-glutamate 5-semialdehyde + NAD(+) + H2O = L-glutamate + NADH + 2 H(+) [RHEA:30235]
  L-proline + a quinone = (S)-1-pyrroline-5-carboxylate + a quinol + H(+) [RHEA:23784]
